MapMan bin: Protein modification > lipidation > glycophosphatidylinositol (GPI) anchor addition > GPI pre-assembly > mannosyltransferase-I complex > stabilizing component PIG-X
Species: Glycine max
Database: MapMan bin assignment (MapMan store resource 533)
Identifier: 18.3.4.1.3.2
Parent bin: Protein modification > lipidation > glycophosphatidylinositol (GPI) anchor addition > GPI pre-assembly > mannosyltransferase-I complex

Genes assigned to this bin (2):
- LOC100527590 (phosphatidylinositol-glycan biosynthesis class X protein-like)
- LOC100792914 (phosphatidylinositol-glycan biosynthesis class X protein)
